Type III secretion system in Kerstersia gyiorum SWMUKG01

Genome GCF_004551665.1 (Betaproteobacteria); 6 of 37 orthologous groups present.

- FlgN, Flagellar biosynthesis/type III secretory pathway chaperone FlgN (COG3418): EHF36_RS04375 (WP_167731840.1, 167 aa)
- MltE, Lytic murein transglycosylase or regulatory protein (may contain LysM/invasin domain), includes type III secretion system proteins IagB/IpgF/YsaH (COG0741): EHF36_RS14410 (WP_068367022.1, 262 aa), EHF36_RS15470 (WP_068367389.1, 467 aa), EHF36_RS15675 (WP_134838896.1, 677 aa)
- SctL, Flagellar biosynthesis/Type III secretion system stator protein FliH/YscL/OrgB/HrpE, SctL family (COG1317): EHF36_RS04505 (WP_130487211.1, 268 aa)
- SctN, Flagellar biosynthesis/Type III secretion system ATPase FliI/YscN/InvC/EscN, SctN family (COG1157): EHF36_RS04500 (WP_130487212.1, 479 aa)
- SctQ, Flagellar biosynthesis/Type III secretion system protein FliN/YscQ/SpaO/HrcQ, SctQ family (COG1886): EHF36_RS04475 (WP_134838154.1, 182 aa)
- YlqH, Type III secretion system substrate exporter, FlhB-like (COG2257): EHF36_RS04270 (WP_134838141.1, 115 aa)
Not found in this genome: LcrH (COG6021), LcrQ (COG6030), SctA (COG6009), SctB (COG6010), SctD (COG6011), SctE (COG5613), SctF (COG6012), SctG (COG3126), SctI (COG6013), SctJ (COG4669), SctK (COG6014), SctO (COG6015), SctP (COG6016), SctR (COG4790), SctS (COG4794), SctT (COG4791), SctU (COG4792), SctV (COG4789), SctW (COG6017), SycN (COG6023), TyeA (COG6024), YopE (COG6025), YopH (COG5599), YopM (COG4886), YopP (COG6026), YopR (COG6028), YopT (COG6029), YscB (COG6020), YscE (COG6019), YscG (COG6018), YscX (COG6022)
